N-acetylneuraminate degradation in Vibrio comitans NBRC 102076

Class: Amino-sugar metabolism. Proteins placed by automatic annotation (unreviewed entries).

Sub-pathway: D-fructose 6-phosphate from N-acetylneuraminate
Step 5 of 5: glucosamine-6-phosphate deaminase (EC 3.5.99.6). Genes: nagB (VCO01S_17190, A0A4Y3IM83), nagB (VCO01S_17890, A0A4Y3IMG1), nagB (VCO01S_35870, A0A4Y3IU10)
  alpha-D-glucosamine 6-phosphate + H2O = beta-D-fructose 6-phosphate + NH4(+) [RHEA:12172]
